Lycopene biosynthesis in Rhododendron williamsianum

Class: Carotenoid biosynthesis. Proteins placed by automatic annotation (unreviewed entries).

Member: 9,9'-di-cis-zeta-carotene desaturase (EC 1.3.5.6). Genes: C3L33_07778 (A0A6A4M142)
  9,9'-di-cis-zeta-carotene + 2 a quinone = 7,7',9,9'-tetra-cis-lycopene + 2 a quinol [RHEA:30955]
